UMP biosynthesis via salvage pathway in Halomonas halmophila

Class: Pyrimidine metabolism. Proteins placed by automatic annotation (unreviewed entries).

Sub-pathway: UMP from uracil
Step 1 of 1: uracil phosphoribosyltransferase (EC 2.4.2.9). Genes: upp (HHA01_09170, A0A4Y4F2W4)
  UMP + diphosphate = 5-phospho-alpha-D-ribose 1-diphosphate + uracil [RHEA:13017]
